Peptidoglycan recycling in Pseudoalteromonas porphyrae

Class: Cell wall biogenesis. Proteins placed by automatic annotation (unreviewed entries).

Member: anhydro-N-acetylmuramic acid kinase (EC 2.7.1.170). Genes: anmK (ADS77_00700, A0A0N1MX58)
  1,6-anhydro-N-acetyl-beta-muramate + ATP + H2O = N-acetyl-D-muramate 6-phosphate + ADP + H(+) [RHEA:24952]
Member: N-acetylmuramic acid 6-phosphate etherase (EC 4.2.1.126). Genes: murQ (ADS77_04505, A0A0N1EWG6)
  N-acetyl-D-muramate 6-phosphate + H2O = N-acetyl-D-glucosamine 6-phosphate + (R)-lactate [RHEA:26410]
Member: UDP-N-acetylmuramate L-alanyl-gamma-D-glutamyl-meso-2,6-diaminoheptanedioate ligase (EC 6.3.2.45). Genes: mpl (ADS77_14830, A0A0N0LY68)
  UDP-N-acetyl-alpha-D-muramate + L-alanyl-gamma-D-glutamyl-meso-2,6-diaminopimelate + ATP = UDP-N-acetyl-alpha-D-muramoyl-L-alanyl-gamma-D-glutamyl-meso-2,6-diaminopimelate + ADP + phosphate + H(+) [RHEA:29563]
